RNA processing > organelle machinery > post-transcriptional gene expression regulation > mitochondrial transcript stability factor (MTSF1)
Coffea canephora, MapMan bin assignment (PLAZA 5.0)

Identifier: 16.11.5.7
Parent bin: RNA processing > organelle machinery > post-transcriptional gene expression regulation

Genes assigned to this bin (1):
- Cc03_g13390
